Organism: Equus caballus

Receptors in cell-cell communication lists:
- ITGAV: listed by ConnectomeDB2025; inferred from the human pair; PMID 9699501
- ITGB3: listed by ConnectomeDB2025; inferred from the human pair; PMID 9699501
- ITGB5: listed by ConnectomeDB2025; inferred from the human pair; PMID 9699501

Ligand: IBSP